# Elf5
Organism: Rattus norvegicus (translated from human by orthology)
Identifier: D4A3N9

Regulation collected from pathway and interaction resources:
Binding partners, no direction known: A6J690 [HPRD, SPIKE; PMID 16713569]; Rps15a [HPRD, SPIKE; PMID 16189514, 16713569]; Rps15al2 [HPRD, SPIKE; PMID 16189514, 16713569]; Rps15al4 [HPRD, SPIKE; PMID 16189514, 16713569]; Sirt6 [HINT, HPRD, SPIKE; PMID 33742100, 16189514, 16713569]